# Valine, leucine and isoleucine biosynthesis - Streptococcus dentalis
KEGG pathway sden00290
Organism: Streptococcus dentalis (Prokaryotes > Bacteria > Bacilli > Streptococcus)
Projected from a reference pathway through KEGG orthologs, so not all of it need apply to this organism.
Class: Metabolism > Amino acid metabolism

Valine/isoleucine biosynthesis, pyruvate => valine / 2-oxobutanoate => isoleucine (module M00019, complete in this genome):
(1) Pyruvate => (S)-2-Acetolactate. (S)-2-Acetolactate + CO2 <=> 2 Pyruvate (R00226, EC 2.2.1.6). Catalysed by acetolactate synthase I/II/III large subunit: SM121_00135; acetolactate synthase I/III small subunit: ilvN (SM121_00130).
(2) (S)-2-Acetolactate <=> 3-Hydroxy-3-methyl-2-oxobutanoic acid (R05071, EC 1.1.1.86). Catalysed by ketol-acid reductoisomerase: ilvC (SM121_00125).
(3) 3-Hydroxy-3-methyl-2-oxobutanoic acid <=> (R)-2,3-Dihydroxy-3-methylbutanoate. (R)-2,3-Dihydroxy-3-methylbutanoate + NADP+ <=> 3-Hydroxy-3-methyl-2-oxobutanoic acid + NADPH + H+ (R04440, EC 1.1.1.86). Catalysed by ketol-acid reductoisomerase: ilvC.
Alternative to steps 2-3: (S)-2-Acetolactate => (R)-2,3-Dihydroxy-3-methylbutanoate. (R)-2,3-Dihydroxy-3-methylbutanoate + NADP+ <=> (S)-2-Acetolactate + NADPH + H+ (R04439, EC 1.1.1.86). Catalysed by ketol-acid reductoisomerase: ilvC.
(4) (R)-2,3-Dihydroxy-3-methylbutanoate => 3-Methyl-2-oxobutanoic acid. (R)-2,3-Dihydroxy-3-methylbutanoate <=> 3-Methyl-2-oxobutanoic acid + H2O (R04441, EC 4.2.1.9). Catalysed by dihydroxy-acid dehydratase: ilvD (SM121_01605), ilvD (SM121_06940).
(5) 3-Methyl-2-oxobutanoic acid => L-Valine. L-Valine + 2-Oxoglutarate <=> 3-Methyl-2-oxobutanoic acid + L-Glutamate (R01214, EC 2.6.1.42). Catalysed by branched-chain amino acid aminotransferase: SM121_07185.
(6) New starting compound: 2-Oxobutanoate => (S)-2-Aceto-2-hydroxybutanoate. Pyruvate + 2-Oxobutanoate <=> (S)-2-Aceto-2-hydroxybutanoate + CO2 (R08648, EC 2.2.1.6). Catalysed by acetolactate synthase I/II/III large subunit: SM121_00135; acetolactate synthase I/III small subunit: ilvN.
(7) (S)-2-Aceto-2-hydroxybutanoate <=> (R)-3-Hydroxy-3-methyl-2-oxopentanoate (R05069, EC 1.1.1.86). Catalysed by ketol-acid reductoisomerase: ilvC.
(8) (R)-3-Hydroxy-3-methyl-2-oxopentanoate <=> (R)-2,3-Dihydroxy-3-methylpentanoate. (R)-2,3-Dihydroxy-3-methylpentanoate + NADP+ <=> (R)-3-Hydroxy-3-methyl-2-oxopentanoate + NADPH + H+ (R05068, EC 1.1.1.86). Catalysed by ketol-acid reductoisomerase: ilvC.
(9) (R)-2,3-Dihydroxy-3-methylpentanoate => (S)-3-Methyl-2-oxopentanoic acid. (R)-2,3-Dihydroxy-3-methylpentanoate <=> (S)-3-Methyl-2-oxopentanoic acid + H2O (R05070, EC 4.2.1.9). Catalysed by dihydroxy-acid dehydratase: ilvD.
(10) (S)-3-Methyl-2-oxopentanoic acid => L-Isoleucine. L-Isoleucine + 2-Oxoglutarate <=> (S)-3-Methyl-2-oxopentanoic acid + L-Glutamate (R02199, EC 2.6.1.42). Catalysed by branched-chain amino acid aminotransferase: SM121_07185.

Leucine biosynthesis, 2-oxoisovalerate => 2-oxoisocaproate (module M00432, complete in this genome):
(1) 3-Methyl-2-oxobutanoic acid + Acetyl-CoA => alpha-Isopropylmalate. alpha-Isopropylmalate + CoA <=> Acetyl-CoA + 3-Methyl-2-oxobutanoic acid + H2O (R01213, EC 2.3.3.13). Catalysed by 2-isopropylmalate synthase: SM121_07265.
(2) alpha-Isopropylmalate <=> (2R,3S)-3-Isopropylmalate. alpha-Isopropylmalate <=> 2-Isopropylmaleate + H2O (R03968, EC 4.2.1.33). Catalysed by 3-isopropylmalate/(R)-2-methylmalate dehydratase large subunit: leuC (SM121_07250); 3-isopropylmalate/(R)-2-methylmalate dehydratase small subunit: leuD (SM121_07245). Then: (2R,3S)-3-Isopropylmalate <=> 2-Isopropylmaleate + H2O (R04001, EC 4.2.1.33). Catalysed by 3-isopropylmalate/(R)-2-methylmalate dehydratase large subunit: leuC; 3-isopropylmalate/(R)-2-methylmalate dehydratase small subunit: leuD.
(3) (2R,3S)-3-Isopropylmalate => 4-Methyl-2-oxopentanoate. (2R,3S)-3-Isopropylmalate + NAD+ <=> (2S)-2-Isopropyl-3-oxosuccinate + NADH + H+ (R04426, EC 1.1.1.85). Catalysed by 3-isopropylmalate dehydrogenase: leuB (SM121_07260). Then: 4-Methyl-2-oxopentanoate + CO2 <=> (2S)-2-Isopropyl-3-oxosuccinate (R01652). Non-enzymatic.

Isoleucine biosynthesis, pyruvate => 2-oxobutanoate (module M00535, partly present):
(1) Pyruvate => (R)-2-Methylmalate. Reaction R07399. No gene is listed for this step.
(2) (R)-2-Methylmalate => 2-Methylmaleate. (R)-2-Methylmalate <=> 2-Methylmaleate + H2O (R03896, EC 4.2.1.35). Catalysed by 3-isopropylmalate/(R)-2-methylmalate dehydratase large subunit: leuC; 3-isopropylmalate/(R)-2-methylmalate dehydratase small subunit: leuD.
(3) 2-Methylmaleate => D-erythro-3-Methylmalate. 2-Methylmaleate + H2O <=> D-erythro-3-Methylmalate (R03898, EC 4.2.1.35). Catalysed by 3-isopropylmalate/(R)-2-methylmalate dehydratase large subunit: leuC; 3-isopropylmalate/(R)-2-methylmalate dehydratase small subunit: leuD.
(4) D-erythro-3-Methylmalate => 2-Oxobutanoate. 2-Oxobutanoate + CO2 + NADH + H+ <=> D-erythro-3-Methylmalate + NAD+ (R00994, EC 1.1.1.85). Catalysed by 3-isopropylmalate dehydrogenase: leuB.

Further reactions:
L-Threonine => 2-Oxobutanoate. L-Threonine <=> 2-Oxobutanoate + Ammonia (R00996, EC 4.3.1.19). Catalysed by threonine dehydratase: ilvA (SM121_00120).
3-Methyl-2-oxobutanoic acid <=> L-Valine. L-Valine + Pyruvate <=> 3-Methyl-2-oxobutanoic acid + L-Alanine (R01215, EC 2.6.1.66). Catalysed by alanine-synthesizing transaminase: SM121_03955.
L-Leucine <=> 4-Methyl-2-oxopentanoate. L-Leucine + 2-Oxoglutarate <=> 4-Methyl-2-oxopentanoate + L-Glutamate (R01090, EC 2.6.1.42). Catalysed by branched-chain amino acid aminotransferase: SM121_07185.

Modules complete in this genome:
Valine/isoleucine biosynthesis, pyruvate => valine / 2-oxobutanoate => isoleucine (M00019)
Isoleucine biosynthesis, threonine => 2-oxobutanoate => isoleucine (M00570)
Leucine biosynthesis, 2-oxoisovalerate => 2-oxoisocaproate (M00432)
